One subsystem of AGORA2 Staphylococcus cohnii hu 01, a genome-scale metabolic model of Staphylococcus cohnii hu 01, version 2.01: 9 reactions and 12 genes.

- Acetyl-CoA + Butanoyl-CoA <-> 3-Oxohexanoyl-CoA + CoA in the cytosol. acetyl-CoA C-acyltransferase (butanoyl-CoA) (r) (EC 2.3.1.16), encoded by g.213837.CDS.4866 or (g.213837.CDS.3636 or g.213837.CDS.2837 or g.213837.CDS.3896) or (g.213837.CDS.3896 or g.213837.CDS.2837 or g.213837.CDS.3636).
- Acetyl-CoA + Hexanoyl-CoA (n-C6:0CoA) <-> 3-Oxooctanoyl-CoA + CoA in the cytosol. acetyl-CoA C-acyltransferase (hexanoyl-CoA) (r) (EC 2.3.1.16), encoded by g.213837.CDS.4866 or (g.213837.CDS.3896 or g.213837.CDS.2837 or g.213837.CDS.3636).
- Acetyl-CoA + Octanoyl-CoA (n-C8:0CoA) <-> 3-Oxodecanoyl-CoA + CoA in the cytosol. acetyl-CoA C-acyltransferase (octanoyl-CoA) (r) (EC 2.3.1.16), encoded by g.213837.CDS.4866 or (g.213837.CDS.3896 or g.213837.CDS.3636 or g.213837.CDS.2837).
- Acetyl-CoA + Decanoyl-CoA (n-C10:0CoA) <-> 3-Oxododecanoyl-CoA + CoA in the cytosol. acetyl-CoA C-acyltransferase (decanoyl-CoA) (r) (EC 2.3.1.16), encoded by g.213837.CDS.4866 or (g.213837.CDS.3896 or g.213837.CDS.2837 or g.213837.CDS.3636).
- Acetyl-CoA + Dodecanoyl-CoA (n-C12:0CoA) <-> 3-Oxotetradecanoyl-CoA + CoA in the cytosol. acetyl-CoA C-acyltransferase (dodecanoyl-CoA) (r) (EC 2.3.1.16), encoded by g.213837.CDS.4866 or (g.213837.CDS.3636 or g.213837.CDS.2837 or g.213837.CDS.3896).
- Acetyl-CoA + Tetradecanoyl-CoA (n-C14:0CoA) <-> 3-oxopalmitoyl-CoA(4-) + CoA in the cytosol. acetyl-CoA C-acyltransferase (tetradecanoyl-CoA) (r) (EC 2.3.1.16), encoded by g.213837.CDS.4866 or (g.213837.CDS.3896 or g.213837.CDS.3636 or g.213837.CDS.2837).
- Acetyl-CoA + ATP + Bicarbonate -> ADP + H+ + Malonyl-CoA + phosphate in the cytosol. Acetyl Coenzyme A Carboxylase (EC 6.4.1.2), encoded by g.213837.CDS.669 or g.213837.CDS.2668.
- acyl carrier protein + Malonyl-CoA <-> CoA + Malonyl-[acyl-carrier protein] in the cytosol. Malonyl Coenzyme A-Acp Transacylase (EC 2.3.1.85), encoded by g.213837.CDS.22 or g.213837.CDS.165 or g.213837.CDS.4771.
- acyl carrier protein + Acetyl-CoA <-> Acetyl-ACP + CoA in the cytosol. Acetyl Coenzyme A Acp Transacylase (EC 2.3.1.38), encoded by g.213837.CDS.5035 and (g.213837.CDS.5135 or g.213837.CDS.1559).

Subsystem: Fatty acid oxidation